# Taurine and hypotaurine metabolism - Snodgrassella communis
KEGG pathway scom00430
Organism: Snodgrassella communis (Prokaryotes > Bacteria > Betaproteobacteria > Snodgrassella)
Genes are placed on KEGG's reference pathway by orthology. The organism may not use every step.
Only part of this genome's gene assignments is listed here.
Class: Metabolism > Metabolism of other amino acids

## Phosphate acetyltransferase-acetate kinase pathway, acetyl-CoA => acetate (module M00579, complete in this genome)
1. Acetyl-CoA <=> Acetyl phosphate. Acetyl-CoA + Orthophosphate <=> CoA + Acetyl phosphate (R00230, EC 2.3.1.8). Catalysed by phosphate acetyltransferase: pta (PYG29_00165).
2. Acetyl phosphate <=> Acetate. ATP + Acetate <=> ADP + Acetyl phosphate (R00315, EC 2.7.2.1). Catalysed by acetate kinase: PYG29_07670.

## Modules complete in this genome
- Phosphate acetyltransferase-acetate kinase pathway, acetyl-CoA => acetate (M00579)
